Organism: Utricularia gibba
Source: MapMan bin assignment (PLAZA 5.0)

Genes assigned to this bin (2):
- unitig_22.g5838
- unitig_0.g1184

MapMan bin: Protein biosynthesis > organelle machinery > translation termination > peptide chain release factor (PrfA)
Identifier: 17.7.5.1
Parent bin: Protein biosynthesis > organelle machinery > translation termination
